AGORA2 Marinospirillum alkaliphilum DSM 21637: Urea cycle
Organism: Marinospirillum alkaliphilum DSM 21637
5 reactions and 5 genes.
Reactions are grouped by the subsystem they have in other AGORA2 strains.

- Acetyl-CoA + L-glutamate → N-acetyl-L-glutamate(2-) + CoA + H+ in the cytoplasm. N-acetylglutamate synthase (EC 2.3.1.1), encoded by BT114_RS01465 or BT114_RS04030.
- 2-acetamido-5-oxopentanoate + NADP+ + phosphate ⇌ N-acetyl-L-gamma-glutamyl phosphate(3-) + H+ + NADPH in the cytoplasm. N-acetyl-g-glutamyl-phosphate reductase (EC 1.2.1.38), encoded by BT114_RS06870.
- L-Glutamate 5-semialdehyde → 1-Pyrroline-5-carboxylate + H2O + H+ in the cytoplasm. L-Glutamate 5-Semialdehyde Dehydratase (Spontaneous), no gene assigned.
- Carbamoyl phosphate + Ornithine ⇌ L-citrulline + H+ + phosphate in the cytoplasm. ornithine carbamoyltransferase (EC 2.1.3.3), encoded by BT114_RS02875.
- H+ + Ornithine → CO2 + Putrescine in the cytoplasm. Ornithine Decarboxylase (EC 4.1.1.17), encoded by BT114_RS01725.